Fatty acid biosynthesis - Thermus oshimai
KEGG pathway tos00061
Organism: Thermus oshimai (Prokaryotes > Bacteria > Deinococcota > Thermus)
The steps and any description are KEGG's general ones. This genome's genes are matched to them by orthology.
Class: Metabolism > Lipid metabolism

Fatty acid biosynthesis, elongation (module M00083, complete in this genome)
(1) Acetyl-[acyl-carrier protein] + Malonyl-[acyl-carrier protein] => Acetoacetyl-[acp]. Acetyl-[acyl-carrier protein] + Malonyl-[acyl-carrier protein] <=> Acetoacetyl-[acp] + CO2 + Acyl-carrier protein (R04355, EC 2.3.1.179). Catalysed by 3-oxoacyl-[acyl-carrier-protein] synthase II: Theos_0669.
(2) Acetoacetyl-[acp] <=> (3R)-3-Hydroxybutanoyl-[acyl-carrier protein]. (3R)-3-Hydroxybutanoyl-[acyl-carrier protein] + NADP+ <=> Acetoacetyl-[acp] + NADPH + H+ (R04533, EC 1.1.1.100). Catalysed by 3-oxoacyl-[acyl-carrier protein] reductase: Theos_0671, Theos_1082, Theos_1759.
(3) (3R)-3-Hydroxybutanoyl-[acyl-carrier protein] <=> But-2-enoyl-[acyl-carrier protein]. (3R)-3-Hydroxybutanoyl-[acyl-carrier protein] <=> But-2-enoyl-[acyl-carrier protein] + H2O (R04428, EC 4.2.1.59). Catalysed by 3-hydroxyacyl-[acyl-carrier-protein] dehydratase: Theos_0183.
(4) But-2-enoyl-[acyl-carrier protein] <=> Butyryl-[acp]. Butyryl-[acp] + NAD+ <=> But-2-enoyl-[acyl-carrier protein] + NADH + H+ (R04429, EC 1.3.1.9). Catalysed by enoyl-[acyl-carrier protein] reductase I: Theos_0206. Alternatively: Butyryl-[acp] + NADP+ <=> But-2-enoyl-[acyl-carrier protein] + NADPH + H+ (R04430, EC 1.3.1.10). Catalysed by enoyl-[acyl-carrier protein] reductase I: Theos_0206.
(5) Butyryl-[acp] + Malonyl-[acyl-carrier protein] => 3-Oxohexanoyl-[acp]. Butyryl-[acp] + Malonyl-[acyl-carrier protein] <=> 3-Oxohexanoyl-[acp] + CO2 + Acyl-carrier protein (R04952, EC 2.3.1.179). Catalysed by 3-oxoacyl-[acyl-carrier-protein] synthase II: Theos_0669.
(6) 3-Oxohexanoyl-[acp] <=> (3R)-3-Hydroxyhexanoyl-[acyl-carrier protein]. (3R)-3-Hydroxyhexanoyl-[acyl-carrier protein] + NADP+ <=> 3-Oxohexanoyl-[acp] + NADPH + H+ (R04953, EC 1.1.1.100). Catalysed by 3-oxoacyl-[acyl-carrier protein] reductase: Theos_0671, Theos_1082, Theos_1759.
(7) (3R)-3-Hydroxyhexanoyl-[acyl-carrier protein] <=> trans-Hex-2-enoyl-[acp]. (3R)-3-Hydroxyhexanoyl-[acyl-carrier protein] <=> trans-Hex-2-enoyl-[acp] + H2O (R04954, EC 4.2.1.59). Catalysed by 3-hydroxyacyl-[acyl-carrier-protein] dehydratase: Theos_0183.
(8) trans-Hex-2-enoyl-[acp] <=> Hexanoyl-[acp]. Hexanoyl-[acp] + NAD+ <=> trans-Hex-2-enoyl-[acp] + NADH + H+ (R04955, EC 1.3.1.9). Catalysed by enoyl-[acyl-carrier protein] reductase I: Theos_0206. Alternatively: Hexanoyl-[acp] + NADP+ <=> trans-Hex-2-enoyl-[acp] + NADPH + H+ (R04956, EC 1.3.1.10). Catalysed by enoyl-[acyl-carrier protein] reductase I: Theos_0206.
(9) Hexanoyl-[acp] + Malonyl-[acyl-carrier protein] => 3-Oxooctanoyl-[acp]. Hexanoyl-[acp] + Malonyl-[acyl-carrier protein] <=> 3-Oxooctanoyl-[acp] + CO2 + Acyl-carrier protein (R04957, EC 2.3.1.179). Catalysed by 3-oxoacyl-[acyl-carrier-protein] synthase II: Theos_0669.
(10) 3-Oxooctanoyl-[acp] <=> (3R)-3-Hydroxyoctanoyl-[acyl-carrier protein]. (3R)-3-Hydroxyoctanoyl-[acyl-carrier protein] + NADP+ <=> 3-Oxooctanoyl-[acp] + NADPH + H+ (R04536, EC 1.1.1.100). Catalysed by 3-oxoacyl-[acyl-carrier protein] reductase: Theos_0671, Theos_1082, Theos_1759.
(11) (3R)-3-Hydroxyoctanoyl-[acyl-carrier protein] <=> trans-Oct-2-enoyl-[acp]. (3R)-3-Hydroxyoctanoyl-[acyl-carrier protein] <=> trans-Oct-2-enoyl-[acp] + H2O (R04537, EC 4.2.1.59). Catalysed by 3-hydroxyacyl-[acyl-carrier-protein] dehydratase: Theos_0183.
(12) trans-Oct-2-enoyl-[acp] <=> Octanoyl-[acp]. Octanoyl-[acp] + NAD+ <=> trans-Oct-2-enoyl-[acp] + NADH + H+ (R04958, EC 1.3.1.9). Catalysed by enoyl-[acyl-carrier protein] reductase I: Theos_0206. Alternatively: Octanoyl-[acp] + NADP+ <=> trans-Oct-2-enoyl-[acp] + NADPH + H+ (R04959, EC 1.3.1.10). Catalysed by enoyl-[acyl-carrier protein] reductase I: Theos_0206.
(13) Octanoyl-[acp] + Malonyl-[acyl-carrier protein] => 3-Oxodecanoyl-[acp]. Octanoyl-[acp] + Malonyl-[acyl-carrier protein] <=> 3-Oxodecanoyl-[acp] + CO2 + Acyl-carrier protein (R04960, EC 2.3.1.179). Catalysed by 3-oxoacyl-[acyl-carrier-protein] synthase II: Theos_0669.
(14) 3-Oxodecanoyl-[acp] <=> (3R)-3-Hydroxydecanoyl-[acyl-carrier protein]. (3R)-3-Hydroxydecanoyl-[acyl-carrier protein] + NADP+ <=> 3-Oxodecanoyl-[acp] + NADPH (R04534, EC 1.1.1.100). Catalysed by 3-oxoacyl-[acyl-carrier protein] reductase: Theos_0671, Theos_1082, Theos_1759.
(15) (3R)-3-Hydroxydecanoyl-[acyl-carrier protein] <=> trans-Dec-2-enoyl-[acp]. (3R)-3-Hydroxydecanoyl-[acyl-carrier protein] <=> trans-Dec-2-enoyl-[acp] + H2O (R04535, EC 4.2.1.59). Catalysed by 3-hydroxyacyl-[acyl-carrier-protein] dehydratase: Theos_0183.
(16) trans-Dec-2-enoyl-[acp] <=> Decanoyl-[acp]. Decanoyl-[acp] + NAD+ <=> trans-Dec-2-enoyl-[acp] + NADH + H+ (R04961, EC 1.3.1.9). Catalysed by enoyl-[acyl-carrier protein] reductase I: Theos_0206. Alternatively: Decanoyl-[acp] + NADP+ <=> trans-Dec-2-enoyl-[acp] + NADPH + H+ (R04962, EC 1.3.1.10). Catalysed by enoyl-[acyl-carrier protein] reductase I: Theos_0206.
(17) Decanoyl-[acp] + Malonyl-[acyl-carrier protein] => 3-Oxododecanoyl-[acp]. Decanoyl-[acp] + Malonyl-[acyl-carrier protein] <=> 3-Oxododecanoyl-[acp] + CO2 + Acyl-carrier protein (R04963, EC 2.3.1.179). Catalysed by 3-oxoacyl-[acyl-carrier-protein] synthase II: Theos_0669.
(18) 3-Oxododecanoyl-[acp] <=> (3R)-3-Hydroxydodecanoyl-[acyl-carrier protein]. (3R)-3-Hydroxydodecanoyl-[acyl-carrier protein] + NADP+ <=> 3-Oxododecanoyl-[acp] + NADPH + H+ (R04964, EC 1.1.1.100). Catalysed by 3-oxoacyl-[acyl-carrier protein] reductase: Theos_0671, Theos_1082, Theos_1759.
(19) (3R)-3-Hydroxydodecanoyl-[acyl-carrier protein] <=> trans-Dodec-2-enoyl-[acp]. (3R)-3-Hydroxydodecanoyl-[acyl-carrier protein] <=> trans-Dodec-2-enoyl-[acp] + H2O (R04965, EC 4.2.1.59). Catalysed by 3-hydroxyacyl-[acyl-carrier-protein] dehydratase: Theos_0183.
(20) trans-Dodec-2-enoyl-[acp] <=> Dodecanoyl-[acyl-carrier protein]. Dodecanoyl-[acyl-carrier protein] + NAD+ <=> trans-Dodec-2-enoyl-[acp] + NADH + H+ (R04724, EC 1.3.1.9). Catalysed by enoyl-[acyl-carrier protein] reductase I: Theos_0206. Alternatively: Dodecanoyl-[acyl-carrier protein] + NADP+ <=> trans-Dodec-2-enoyl-[acp] + NADPH + H+ (R04725, EC 1.3.1.10). Catalysed by enoyl-[acyl-carrier protein] reductase I: Theos_0206.
(21) Dodecanoyl-[acyl-carrier protein] + Malonyl-[acyl-carrier protein] => 3-Oxotetradecanoyl-[acp]. Dodecanoyl-[acyl-carrier protein] + Malonyl-[acyl-carrier protein] <=> 3-Oxotetradecanoyl-[acp] + CO2 + Acyl-carrier protein (R04726, EC 2.3.1.179). Catalysed by 3-oxoacyl-[acyl-carrier-protein] synthase II: Theos_0669.
(22) 3-Oxotetradecanoyl-[acp] <=> (3R)-3-Hydroxytetradecanoyl-[acyl-carrier protein]. (3R)-3-Hydroxytetradecanoyl-[acyl-carrier protein] + NADP+ <=> 3-Oxotetradecanoyl-[acp] + NADPH + H+ (R04566, EC 1.1.1.100). Catalysed by 3-oxoacyl-[acyl-carrier protein] reductase: Theos_0671, Theos_1082, Theos_1759.
(23) (3R)-3-Hydroxytetradecanoyl-[acyl-carrier protein] <=> trans-Tetradec-2-enoyl-[acp]. (3R)-3-Hydroxytetradecanoyl-[acyl-carrier protein] <=> trans-Tetradec-2-enoyl-[acp] + H2O (R04568, EC 4.2.1.59). Catalysed by 3-hydroxyacyl-[acyl-carrier-protein] dehydratase: Theos_0183.
(24) trans-Tetradec-2-enoyl-[acp] <=> Tetradecanoyl-[acp]. Tetradecanoyl-[acp] + NAD+ <=> trans-Tetradec-2-enoyl-[acp] + NADH + H+ (R04966, EC 1.3.1.9). Catalysed by enoyl-[acyl-carrier protein] reductase I: Theos_0206. Alternatively: Tetradecanoyl-[acp] + NADP+ <=> trans-Tetradec-2-enoyl-[acp] + NADPH + H+ (R04967, EC 1.3.1.10). Catalysed by enoyl-[acyl-carrier protein] reductase I: Theos_0206.
(25) Tetradecanoyl-[acp] + Malonyl-[acyl-carrier protein] => 3-Oxohexadecanoyl-[acp]. Tetradecanoyl-[acp] + Malonyl-[acyl-carrier protein] <=> 3-Oxohexadecanoyl-[acp] + CO2 + Acyl-carrier protein (R04968, EC 2.3.1.179). Catalysed by 3-oxoacyl-[acyl-carrier-protein] synthase II: Theos_0669.
(26) 3-Oxohexadecanoyl-[acp] <=> (3R)-3-Hydroxypalmitoyl-[acyl-carrier protein]. (3R)-3-Hydroxypalmitoyl-[acyl-carrier protein] + NADP+ <=> 3-Oxohexadecanoyl-[acp] + NADPH + H+ (R04543, EC 1.1.1.100). Catalysed by 3-oxoacyl-[acyl-carrier protein] reductase: Theos_0671, Theos_1082, Theos_1759.
(27) (3R)-3-Hydroxypalmitoyl-[acyl-carrier protein] <=> trans-Hexadec-2-enoyl-[acp]. (3R)-3-Hydroxypalmitoyl-[acyl-carrier protein] <=> trans-Hexadec-2-enoyl-[acp] + H2O (R04544, EC 4.2.1.59). Catalysed by 3-hydroxyacyl-[acyl-carrier-protein] dehydratase: Theos_0183.
(28) trans-Hexadec-2-enoyl-[acp] <=> Hexadecanoyl-[acp]. Hexadecanoyl-[acp] + NAD+ <=> trans-Hexadec-2-enoyl-[acp] + NADH + H+ (R04969, EC 1.3.1.9). Catalysed by enoyl-[acyl-carrier protein] reductase I: Theos_0206. Alternatively: Hexadecanoyl-[acp] + NADP+ <=> trans-Hexadec-2-enoyl-[acp] + NADPH + H+ (R04970, EC 1.3.1.10). Catalysed by enoyl-[acyl-carrier protein] reductase I: Theos_0206.

Fatty acid biosynthesis, initiation (module M00082, complete in this genome)
(1) Acetyl-CoA <=> Malonyl-CoA. ATP + Acetyl-CoA + HCO3- <=> ADP + Orthophosphate + Malonyl-CoA (R00742, EC 6.4.1.2). Catalysed by acetyl-CoA carboxylase, biotin carboxylase subunit: Theos_1487; acetyl-CoA carboxylase carboxyl transferase subunit alpha: Theos_0270; acetyl-CoA carboxylase carboxyl transferase subunit beta: Theos_0269; acetyl-CoA carboxylase biotin carboxyl carrier protein: Theos_1488.
(2) Malonyl-CoA => Malonyl-[acyl-carrier protein]. Malonyl-CoA + Acyl-carrier protein <=> CoA + Malonyl-[acyl-carrier protein] (R01626, EC 2.3.1.39). Catalysed by [acyl-carrier-protein] S-malonyltransferase: Theos_0672.
(3) From the substrate of step 1: Acetyl-CoA => Acetyl-[acyl-carrier protein]. Reaction R01624. No gene is listed for this step.
(4) Acetyl-[acyl-carrier protein] + Malonyl-[acyl-carrier protein] => Acetoacetyl-[acp]. Reaction R04355 (Theos_0669), as in step 1 of module M00083.
- Alternative to steps 3-4: Acetyl-CoA + Malonyl-[acyl-carrier protein] => Acetoacetyl-[acp]. Acetyl-CoA + Malonyl-[acyl-carrier protein] <=> Acetoacetyl-[acp] + CoA + CO2 (R10707, EC 2.3.1.180). Catalysed by 3-oxoacyl-[acyl-carrier-protein] synthase III: Theos_0673.

Further reactions
- Hexadecanoic acid => Palmitoyl-CoA. ATP + Hexadecanoic acid + CoA <=> AMP + Palmitoyl-CoA + Diphosphate (R01280, EC 6.2.1.3). Catalysed by long-chain-fatty-acid---CoA ligase: Theos_1388, Theos_1536, Theos_1668, Theos_1772, Theos_1789.
- Acyl-[acyl-carrier protein] + Malonyl-[acyl-carrier protein] => 3-Oxoacyl-[acyl-carrier protein]. Acyl-[acyl-carrier protein] + Malonyl-[acyl-carrier protein] <=> 3-Oxoacyl-[acyl-carrier protein] + CO2 + Acyl-carrier protein (R02768, EC 2.3.1.179). Catalysed by 3-oxoacyl-[acyl-carrier-protein] synthase II: Theos_0669.
- 3-Oxoacyl-[acyl-carrier protein] <=> (3R)-3-Hydroxyacyl-[acyl-carrier protein]. (3R)-3-Hydroxyacyl-[acyl-carrier protein] + NADP+ <=> 3-Oxoacyl-[acyl-carrier protein] + NADPH + H+ (R02767, EC 1.1.1.100). Catalysed by 3-oxoacyl-[acyl-carrier protein] reductase: Theos_0671, Theos_1082, Theos_1759.
- (3R)-3-Hydroxyacyl-[acyl-carrier protein] <=> trans-2,3-Dehydroacyl-[acyl-carrier protein]. (3R)-3-Hydroxyacyl-[acyl-carrier protein] <=> trans-2,3-Dehydroacyl-[acyl-carrier protein] + H2O (R10208, EC 4.2.1.59). Catalysed by 3-hydroxyacyl-[acyl-carrier-protein] dehydratase: Theos_0183.
- trans-2,3-Dehydroacyl-[acyl-carrier protein] <=> Acyl-[acyl-carrier protein]. Acyl-[acyl-carrier protein] + NAD+ <=> trans-2,3-Dehydroacyl-[acyl-carrier protein] + NADH + H+ (R01403, EC 1.3.1.9). Catalysed by enoyl-[acyl-carrier protein] reductase I: Theos_0206.
- trans-2,3-Dehydroacyl-[acyl-carrier protein] <=> Acyl-[acyl-carrier protein]. Acyl-[acyl-carrier protein] + NADP+ <=> trans-2,3-Dehydroacyl-[acyl-carrier protein] + NADPH + H+ (R01404, EC 1.3.1.10). Catalysed by enoyl-[acyl-carrier protein] reductase I: Theos_0206.
- Hexadecanoyl-[acp] + Malonyl-[acyl-carrier protein] => 3-Oxostearoyl-[acp]. Hexadecanoyl-[acp] + Malonyl-[acyl-carrier protein] <=> 3-Oxostearoyl-[acp] + Acyl-carrier protein + CO2 (R07762, EC 2.3.1.179). Catalysed by 3-oxoacyl-[acyl-carrier-protein] synthase II: Theos_0669.
- 3-Oxostearoyl-[acp] <=> (3R)-3-Hydroxyoctadecanoyl-[acyl-carrier protein]. 3-Oxostearoyl-[acp] + NADPH + H+ <=> (3R)-3-Hydroxyoctadecanoyl-[acyl-carrier protein] + NADP+ (R07763, EC 1.1.1.100). Catalysed by 3-oxoacyl-[acyl-carrier protein] reductase: Theos_0671, Theos_1082, Theos_1759.
- (3R)-3-Hydroxyoctadecanoyl-[acyl-carrier protein] <=> (2E)-Octadecenoyl-[acp]. (3R)-3-Hydroxyoctadecanoyl-[acyl-carrier protein] <=> (2E)-Octadecenoyl-[acp] + H2O (R07764, EC 2.3.1.-, 4.2.1.-). Catalysed by 3-hydroxyacyl-[acyl-carrier-protein] dehydratase: Theos_0183.
- (2E)-Octadecenoyl-[acp] <=> Octadecanoyl-[acyl-carrier protein]. (2E)-Octadecenoyl-[acp] + NADH + H+ <=> Octadecanoyl-[acyl-carrier protein] + NAD+ (R07765, EC 1.3.1.9). Catalysed by enoyl-[acyl-carrier protein] reductase I: Theos_0206.
- Long-chain fatty acid => Long-chain acyl-CoA. ATP + Long-chain fatty acid + CoA <=> AMP + Diphosphate + Long-chain acyl-CoA (R00390, EC 6.2.1.3). Catalysed by long-chain-fatty-acid---CoA ligase: Theos_1388, Theos_1536, Theos_1668, Theos_1772, Theos_1789.

Other genes on the map
- Theos_0670: acyl carrier protein [K02078]

Compounds on the reference map, across all species
Acetyl-CoA; Malonyl-CoA; Palmitoyl-CoA; Acyl-[acyl-carrier protein]; Acyl-carrier protein; Hexadecanoic acid; Malonate; Long-chain fatty acid; 3-Oxoacyl-[acyl-carrier protein]; trans-2,3-Dehydroacyl-[acyl-carrier protein]; (9Z)-Octadecenoic acid; Oleoyl-[acyl-carrier protein]; Malonyl-[acyl-carrier protein]; (3R)-3-Hydroxyacyl-[acyl-carrier protein]; Octadecanoic acid; Decanoic acid; Dodecanoic acid; Long-chain acyl-CoA; Acetyl-[acyl-carrier protein]; Octadecanoyl-[acyl-carrier protein]; cis-Dec-3-enoyl-[acp]; But-2-enoyl-[acyl-carrier protein]; (3R)-3-Hydroxybutanoyl-[acyl-carrier protein]; (3R)-3-Hydroxydecanoyl-[acyl-carrier protein]; (3R)-3-Hydroxyoctanoyl-[acyl-carrier protein]; (3R)-3-Hydroxypalmitoyl-[acyl-carrier protein]; (3R)-3-Hydroxytetradecanoyl-[acyl-carrier protein]; Dodecanoyl-[acyl-carrier protein]; Acetoacetyl-[acp]; Butyryl-[acp]; 3-Oxohexanoyl-[acp]; (3R)-3-Hydroxyhexanoyl-[acyl-carrier protein]; trans-Hex-2-enoyl-[acp]; Hexanoyl-[acp]; 3-Oxooctanoyl-[acp]; trans-Oct-2-enoyl-[acp]; Octanoyl-[acp]; 3-Oxodecanoyl-[acp]; trans-Dec-2-enoyl-[acp]; Decanoyl-[acp]; 3-Oxododecanoyl-[acp]; (3R)-3-Hydroxydodecanoyl-[acyl-carrier protein]; trans-Dodec-2-enoyl-[acp]; 3-Oxotetradecanoyl-[acp]; trans-Tetradec-2-enoyl-[acp]; Tetradecanoyl-[acp]; 3-Oxohexadecanoyl-[acp]; trans-Hexadec-2-enoyl-[acp]; Hexadecanoyl-[acp]; Octanoic acid; Tetradecanoic acid; (9Z)-Hexadecenoic acid; 3-Oxostearoyl-[acp]; (3R)-3-Hydroxyoctadecanoyl-[acyl-carrier protein]; (2E)-Octadecenoyl-[acp]; Hexadecenoyl-[acyl-carrier protein]; Long-chain acyl-[acyl-carrier protein]; n-7 Unsaturated acyl-[acyl-carrier protein]

Modules complete in this genome
- beta-Oxidation, acyl-CoA synthesis (M00086)
- Fatty acid biosynthesis, initiation (M00082)
- Fatty acid biosynthesis, elongation (M00083)

Related pathways
- Citrate cycle (TCA cycle); Fatty acid degradation; beta-Alanine metabolism; Glycerolipid metabolism; Glycerophospholipid metabolism; Pyruvate metabolism; Lipoic acid metabolism
